# Ptpn1
Organism: Rattus norvegicus (translated from human by orthology)
Modification: dephosphorylation
Protein name: Tyrosine-protein phosphatase non-receptor type 1

Substrates and sites (the sources may list a subunit or partner of the modifying enzyme):
- Actn1: Tyr12 [DEPOD, HPRD, SIGNOR; PMID 16291744]
- Bcr: Tyr178 [HPRD; PMID 9566916]
- Cav1: Tyr14 [SIGNOR; PMID 16388599]
- Cttn: Tyr384 [SIGNOR; PMID 27824079]; Tyr405 [SIGNOR; PMID 18387954]
- Epha3: Tyr780 [SIGNOR; PMID 21135139]
- Ghr: Tyr333 [DEPOD, SIGNOR; PMID 12907755]; Tyr487 [DEPOD, SIGNOR; PMID 12907755]; Tyr534 [SIGNOR; PMID 12907755]; Tyr566 [SIGNOR; PMID 12907755]
- Insr: Tyr1186 [SIGNOR; PMID 11579209, 16582879]; Tyr1190 [SIGNOR; PMID 11579209, 16582879, 22124607]; Tyr1191 [SIGNOR; PMID 11579209, 16582879, 22124607]
- Jak2: Tyr1007 [DEPOD, SIGNOR; PMID 11694501, 11970898, 15821101]; Tyr1008 [DEPOD, SIGNOR; PMID 11694501, 11970898, 15821101, 15780598]
- Kdr: Tyr1171 [SIGNOR; PMID 23639442]
- Krt8: Tyr267 [SIGNOR; PMID 24003221]
- Mapk15: Tyr178 [SIGNOR; PMID 16336213]
- Met: Tyr1235 [SIGNOR; PMID 16537444, 18819921]; Tyr1236 [SIGNOR; PMID 16537444, 18819921]
- Nfkbia: Tyr42 [SIGNOR; PMID 8940099]
- Ntrk2: Tyr705 [SIGNOR; PMID 26214522]; Tyr706 [SIGNOR; PMID 26214522]
- Pdgfrb: Tyr715 [SIGNOR; PMID 18567737]; Tyr739 [SIGNOR; PMID 7545675]; Tyr750 [SIGNOR; PMID 18567737, 7545675]; Tyr770 [SIGNOR; PMID 18567737, 7545675]; Tyr1008 [SIGNOR; PMID 18567737, 7545675]; Tyr1020 [SIGNOR; PMID 18567737, 7545675]
- Pitx1: Tyr160 [SIGNOR; PMID 27752061]; Tyr180 [SIGNOR; PMID 27752061]
- Ptk2: Tyr397 [SIGNOR; PMID 16291744]
- Ptpn1: Tyr66 [DEPOD, SIGNOR; PMID 11506178]; Tyr152 [DEPOD, SIGNOR; PMID 11506178]; Tyr153 [DEPOD, SIGNOR; PMID 11506178]
- Ros1: Tyr2102 [SIGNOR; PMID 17416557]; Tyr2106 [SIGNOR; PMID 17416557]; Tyr2107 [SIGNOR; PMID 17416557]
- Src: Tyr419 [DEPOD, HPRD, SIGNOR; PMID 11007774, 15866871, 16115959, 17974954, 9261115]; Tyr425 [SIGNOR; PMID 11007774]; Tyr530 [DEPOD, HPRD; PMID 11007774, 15866871, 16115959, 17974954, 12468645, 8647855, 9261115]
- Stam2: Tyr291 [SIGNOR; PMID 20504764]
- Stat3: Tyr705 [SIGNOR; PMID 15821101]
- Stat5a: Tyr694 [SIGNOR; PMID 10993888]
- Stat5b: Tyr699 [SIGNOR; PMID 10993888]